Phosphate and sulfur in Sphingomonas pruni NBRC 15498
Subsystem of EMBL GEMs Sphingomonas pruni NBRC 15498, a genome-scale metabolic model of Sphingomonas pruni NBRC 15498. It holds 3 reactions and 1 gene.
The model file names no subsystems; reactions are grouped by the subsystem or pathway that their identifiers have in BiGG, VMH, KEGG or MetaCyc, so a group may be only a fragment of its pathway.

- Methanesulfonate + O2 + Flavin mononucleotide reduced => Formaldehyde + FMN + H+ + H2O + Sulfite in the cytosol. FmnRD dependent monooxygenase  methanesulfonate, encoded by WP_066591432.1.
- O2 + Flavin mononucleotide reduced + Hexanesulfonate => FMN + H+ + H2O + Sulfite + Hexanal in the cytosol. FMN dependent monooxygenase  hexanesulfonate, encoded by WP_066591432.1.
- O2 + Taurine + Flavin mononucleotide reduced => FMN + H+ + H2O + Sulfite + Aminoacetaldehyde in the cytosol. FMN dependent monooxygenase  taurine, encoded by WP_066591432.1.